1,4-dihydroxy-2-naphthoate biosynthesis in Lysinibacillus odysseyi 34hs-1 = NBRC 100172

Class: Quinol/quinone metabolism. Proteins placed by automatic annotation (unreviewed entries).

Sub-pathway: 1,4-dihydroxy-2-naphthoate from chorismate
Step 2 of 7: 2-succinyl-5-enolpyruvyl-6-hydroxy-3-cyclohexene-1-carboxylic-acid synthase (EC 2.2.1.9). Genes: menD (CD32_02775, A0A0A3JL68)
  isochorismate + 2-oxoglutarate + H(+) = 5-enolpyruvoyl-6-hydroxy-2-succinyl-cyclohex-3-ene-1-carboxylate + CO2 [RHEA:25593]
Step 3 of 7: 2-succinyl-6-hydroxy-2,4-cyclohexadiene-1-carboxylate synthase (EC 4.2.99.20). Genes: menH (CD32_02780, A0A0A3IXX8)
  5-enolpyruvoyl-6-hydroxy-2-succinyl-cyclohex-3-ene-1-carboxylate = (1R,6R)-6-hydroxy-2-succinyl-cyclohexa-2,4-diene-1-carboxylate + pyruvate [RHEA:25597]
Step 4 of 7: o-succinylbenzoate synthase (EC 4.2.1.113). Genes: menC (CD32_18215, A0A0A3IJ13), menC (CD32_06880, A0A0A3IMY9)
  (1R,6R)-6-hydroxy-2-succinyl-cyclohexa-2,4-diene-1-carboxylate = 2-succinylbenzoate + H2O [RHEA:10196]
Step 5 of 7: o-succinylbenzoate--CoA ligase (EC 6.2.1.26). Genes: menE (CD32_02795, A0A0A3IWE0)
  2-succinylbenzoate + ATP + CoA = 2-succinylbenzoyl-CoA + AMP + diphosphate [RHEA:17009]
Step 6 of 7: 1,4-dihydroxy-2-naphthoyl-CoA synthase (EC 4.1.3.36). Genes: menB (CD32_02785, A0A0A3ISJ8)
  2-succinylbenzoyl-CoA + H(+) = 1,4-dihydroxy-2-naphthoyl-CoA + H2O [RHEA:26562]
